MapMan bin: RNA biosynthesis > RNA polymerase I-dependent transcription > basal transcription factor (TFIa/RRN3)
Species: Lotus japonicus
Database: MapMan bin assignment (MapMan store resource 543)
Identifier: 15.2.1
Parent bin: RNA biosynthesis > RNA polymerase I-dependent transcription

Genes assigned to this bin (1):
- lotjagi4g1v0139000
